D-glycero-D-manno-heptose 7-phosphate biosynthesis in Aestuariirhabdus litorea

Class: Carbohydrate biosynthesis. Proteins placed by automatic annotation (unreviewed entries).

Sub-pathway: D-glycero-alpha-D-manno-heptose 7-phosphate and D-glycero-beta-D-manno-heptose 7-phosphate from sedoheptulose 7-phosphate
Step 1 of 1: D-sedoheptulose-7-phosphate isomerase (EC 5.3.1.28). Genes: gmhA (D0544_09955, A0A3P3VRJ8)
  2 D-sedoheptulose 7-phosphate = D-glycero-alpha-D-manno-heptose 7-phosphate + D-glycero-beta-D-manno-heptose 7-phosphate [RHEA:27489]
